Organism: Rattus norvegicus (translated from human by orthology)

Regulation collected from pathway and interaction resources:
- Signalling regulators without a cited paper, each activates [this gene product]: A0A023IKC9, A0A8I5ZNE7, A0A8I5ZZN6, A0A8I6A8J5, A0A8I6ADL0, A6IDU4, A6JUD4, A6JWF9, A6K5A1, A6KDZ6, A6KLT8, Adrm1, Ide, Pomp, Psma1, Psma2, Psma3, Psma4, Psma5, Psma7, Psmb1, Psmb2, Psmb3, Psmb4, Psmb5, Psmb6, Psmb6l1, Psmb7, Psmb8, Psmc1, Psmc3, Psmc4, Psmc5, Psmd10, Psmd11, Psmd12, Psmd13, Psmd2, Psmd4, Psmd6, Psmd7, Psmd8, Psme1, Psme2, Psme3, Psme4, Psmf1, Rad23b, Slc10a2, Ube3a, Ube3c, Ubqln1, Ubxn1, Uchl5 [Wang]
- Binding partners, no direction known: A0A0G2JWD3 [HINT, HPRD, SPIKE; PMID 12559969, 33961781, 16189514]; A0A8I5ZWU0 [HINT, InnateDB; PMID 15601820, 33961781]; A0A8I6A963 [HINT, InnateDB; PMID 17997974]; A6HL40 [HINT, HPRD, InnateDB; PMID 15601820, 33961781, 10051596]; Asb9 [HINT, Lit-BM-17; PMID 23806657, 23837592, 32513959, 33961781, 20302626, 24337577]; Cftr [HINT, SPIKE; PMID 17110338, 26618866, 29924966, 17145710]; Cul5 [HINT, InnateDB, Lit-BM-17, Wang; PMID 11384984, 20463065, 23098073, 23806657, 24390320, 24390335, 24402281, 24438103, 21145461, 14564014, 15574593, 16530799, 17351129, 21119685, 22479405, 24076655, 25499913]; Eloa [HINT, HPRD; PMID 10692460, 7660129, 10587522]; Eloc [BioGRID, HINT, HPRD, HuRI, IntAct, Lit-BM-17, MPPI, SPIKE, Wang; PMID 10224134, 23988114, 10205047, 10449727, 10587522, 11739384, 12004076, 12050673, 12149480, 16675548, 17922844, 17997974, 18562529, 19159283, 21822215, 22369643, 23065727, 23102223, 23806657, 23837592, 24225024, 24402281, 24436777, 25166285, 25661653, 26121586, 27811928, 28288108, 28591624, 28853884, 29401731, 29650462, 29674694, 29949369, 30040896, 30135421, 31178587, 31182716, 31444342, 31746102, 31830442, 32513959, 32697072, 33596073, 34586829, 34700328, 34857742, 35551201, 36202813, 36216795, 36329119, 36638173, 36749883, 36754086, 36805027, 37354907, 37443112, 37640699, 37708384, 37816714, 37844242, 37914719, 37919549, 37932450, 37942685, 38177675, 38180485, 38326650, 38360992, 38382526, 38418882, 38548768, 38670995, 38789685, 7660129, 16189514, 20211142, 21516116, 25416956, 32296183, 23333304, 9447969]; Eloc-ps4 [BioGRID, HINT, HPRD, HuRI, IntAct, Lit-BM-17, MPPI, SPIKE, Wang; PMID 10224134, 23988114, 10205047, 10449727, 10587522, 11739384, 12004076, 12050673, 12149480, 16675548, 17922844, 17997974, 18562529, 19159283, 21822215, 22369643, 23065727, 23102223, 23806657, 23837592, 24225024, 24402281, 24436777, 25166285, 25661653, 26121586, 27811928, 28288108, 28591624, 28853884, 29401731, 29650462, 29674694, 29949369, 30040896, 30135421, 31178587, 31182716, 31444342, 31746102, 31830442, 32513959, 32697072, 33596073, 34586829, 34700328, 34857742, 35551201, 36202813, 36216795, 36329119, 36638173, 36749883, 36754086, 36805027, 37354907, 37443112, 37640699, 37708384, 37816714, 37844242, 37914719, 37919549, 37932450, 37942685, 38177675, 38180485, 38326650, 38360992, 38382526, 38418882, 38548768, 38670995, 38789685, 7660129, 16189514, 20211142, 21516116, 25416956, 32296183, 23333304, 9447969]; Fem1b [HINT, InnateDB; PMID 15601820, 38670995]; Lrrc41 [HPRD, InnateDB, SPIKE; PMID 11384984, 15601820, 16189514]; Med8 [Lit-BM-17, SPIKE; PMID 12149480, 17145710]; Rbx1 [HINT, SPIKE, Wang; PMID 12149480, 35551201, 38670995, 17145710]; Spsb2 [HINT, InnateDB; PMID 15601820, 33961781]; Vhl [HINT, HPRD, InnateDB, IntAct, Lit-BM-17, MPPI, SPIKE; PMID 10205047, 10449727, 10587522, 10635329, 12004076, 12050673, 15601820, 17353931, 17986458, 18323857, 20871634, 22369643, 23065727, 23102223, 24436777, 25166285, 25661653, 27811928, 28288108, 28853884, 29650462, 29949369, 30040896, 30135421, 31178587, 31444342, 31746102, 32697072, 33596073, 33961781, 34416073, 34586829, 35271311, 36202813, 36216795, 36329119, 36749883, 37354907, 37443112, 37708384, 37914719, 37919549, 37942685, 38180485, 38382526, 38548768, 7660130, 9122164, 9447969, 9751722, 7660122, 10823831, 12048197, 12604794, 14636579, 15060148, 15935760, 16503656, 17339318, 17922844, 18173839, 18187417, 19030229, 20049704, 21942715, 22234250, 22286099, 24469044, 25500545, 26735018, 26751167, 27517496, 17145710]

Target: Elob
Identifier: P62870
Protein name: Elongin-B